beta-Alanine metabolism in Nocardia huaxiensis
Subsystem of 2755382.3 (emmamglass/ProbioticsAndWomensHealth), a genome-scale metabolic model of Nocardia huaxiensis. It holds 8 reactions and 61 genes.
The model file names no subsystems; reactions are grouped by the subsystem or pathway that their identifiers have in BiGG, VMH, KEGG or MetaCyc, so a group may be only a fragment of its pathway.
The model names genes by KEGG entries, such as nah:F5544_01515. These are probably homologs, not this organism's own genes.

1. 3-Hydroxypropionyl-CoA hydro-lyase (rxn32064_c), EC 4.2.1.116, 4.2.1.17
   3-Hydroxypropanoyl-CoA ⇌ H2O + Acrylyl-CoA  (cytosol)
   Genes: nah:F5544_01515 or nsr:NS506_07230 or nsr:NS506_00351 or fri:FraEuI1c_2791 or nsr:NS506_00412 or dex:HWD60_13890 or nad:NCTC11293_01271 or sle:sle_64300 or nod:FOH10_33520 or nsr:NS506_05844 or sct:SCAT_p0756 or nsr:NS506_06680 or mcht:MCHIJ_42380 or nsr:NS506_07648 or nsr:NS506_01275 or nod:FOH10_25175 or nod:FOH10_01020 or nbr:O3I_003940 or nod:FOH10_27590 or nno:NONO_c40380 or nsr:NS506_02395 or nod:FOH10_30155

2. Propanoyl-Coa:(Acceptor) 2,3-Oxidoreductase (rxn32155_c), EC 1.3.99.3
   Acrylyl-CoA + FADH2 → FAD + Propionyl-CoA  (cytosol)
   Genes: mdr:MDOR_39540 or rpa:RPA4798 or nsr:NS506_01180 or rpa:RPA1710 or aol:S58_21410 or msr:AU15_13745 or nsr:NS506_03296 or rpa:RPA1708 or psee:FRP1_20730 or cub:BJK06_16060 or rha:RHA1_ro10306 or nod:FOH10_29035 or gom:D7316_00515 or nsr:NS506_04634 or mrh:MycrhN_4251 or psey:GU243_03785 or boz:DBV39_08730 or sphk:SKP52_13620 or rpa:RPA1709 or fre:Franean1_4497 or nsr:NS506_02531 or nod:FOH10_11645 or nsr:NS506_04828 or rrs:RoseRS_2972 or nod:FOH10_33605

3. 3-aminopropanal:NAD+ oxidoreductase (rxn31895_c), EC 1.2.1.-, 1.2.1.19, 1.2.1.3
   3-Aminopropanal + H2O + NAD ⇌ beta-Alanine + NADH + 2 H+  (cytosol)
   Genes: sld:T261_0279 or gor:KTR9_1017 or saln:SALB1_1965 or miz:BAB75_20785 or nod:FOH10_32775 or cgd:CR3_4330 or nod:FOH10_25510 or nsr:NS506_00422

4. 3-Aminopropanoate:2-oxoglutarate aminotransferase (rxn28267_c), EC 2.6.1.19, 2.6.1.55
   2-Oxoglutarate + beta-Alanine ⇌ L-Glutamate + 3-Oxopropanoate  (cytosol)
   Genes: nsr:NS506_06337

5. 3-Oxopropanoate:NAD+ oxidoreductase (decarboxylating, (rxn23817_c), EC 1.2.1.18, 1.2.1.27
   NAD + CoA + 3-Oxopropanoate ⇌ NADH + CO2 + Acetyl-CoA  (cytosol)
   Genes: nod:FOH10_20760 or nod:FOH10_25185

6. 3-Oxopropanoate:NADP+ oxidoreductase (decarboxylating, (rxn37807_c), EC 1.2.1.18
   NADP + CoA + 3-Oxopropanoate ⇌ NADPH + CO2 + Acetyl-CoA  (cytosol)
   Genes: nod:FOH10_20760 or nod:FOH10_25185

7. Pantoate:Beta-Alanine Ligase (Amp-Forming) (rxn35352_c), EC 6.3.2.1
   ATP + beta-Alanine + Pantoate → PPi + AMP + 2 H+ + PAN  (cytosol)
   Genes: nsr:NS506_00326

8. L-Aspartate 1-Carboxy-Lyase (Beta-Alanine-Forming) (rxn00346_c), EC 4.1.1.11, 4.1.1.15
   L-Aspartate + H+ → beta-Alanine + CO2  (cytosol)
   Genes: nod:FOH10_29170 or nsr:NS506_01353

Genes: mdr:MDOR_39540, rpa:RPA4798, nsr:NS506_01180, rpa:RPA1710, aol:S58_21410, msr:AU15_13745, nsr:NS506_03296, rpa:RPA1708, psee:FRP1_20730, cub:BJK06_16060, rha:RHA1_ro10306, nod:FOH10_29035, gom:D7316_00515, nsr:NS506_04634, mrh:MycrhN_4251, psey:GU243_03785, boz:DBV39_08730, sphk:SKP52_13620, rpa:RPA1709, fre:Franean1_4497, nsr:NS506_02531, nod:FOH10_11645, nsr:NS506_04828, rrs:RoseRS_2972, nod:FOH10_33605, nah:F5544_01515, nsr:NS506_07230, nsr:NS506_00351, fri:FraEuI1c_2791, nsr:NS506_00412, dex:HWD60_13890, nad:NCTC11293_01271, sle:sle_64300, nod:FOH10_33520, nsr:NS506_05844, sct:SCAT_p0756, nsr:NS506_06680, mcht:MCHIJ_42380, nsr:NS506_07648, nsr:NS506_01275, nod:FOH10_25175, nod:FOH10_01020, nbr:O3I_003940, nod:FOH10_27590, nno:NONO_c40380, nsr:NS506_02395, nod:FOH10_30155, sld:T261_0279, gor:KTR9_1017, saln:SALB1_1965, miz:BAB75_20785, nod:FOH10_32775, cgd:CR3_4330, nod:FOH10_25510, nsr:NS506_00422, nod:FOH10_20760, nod:FOH10_25185, nod:FOH10_29170, nsr:NS506_01353, nsr:NS506_06337, nsr:NS506_00326